L-lysine degradation via saccharopine pathway in Marinobacter nanhaiticus D15-8W

Class: Amino-acid degradation. Proteins placed by automatic annotation (unreviewed entries).

Sub-pathway: glutaryl-CoA from L-lysine
Step 6 of 6: dihydrolipoyllysine-residue succinyltransferase (EC 2.3.1.61). Genes: J057_20600 (N6W144)
  N(6)-[(R)-dihydrolipoyl]-L-lysyl-[protein] + succinyl-CoA = N(6)-[(R)-S(8)-succinyldihydrolipoyl]-L-lysyl-[protein] + CoA [RHEA:15213]
